Vesicle trafficking > autophagosome formation > nucleation > complex-II component *(VPS38/UVRAG)
Solanum tuberosum, MapMan bin assignment (Mercator4 v7, UniTato)

Identifier: 22.9.2.6
Parent bin: Vesicle trafficking > autophagosome formation > nucleation

Genes assigned to this bin (1):
- Soltu.DM.09G029110
